UDP-alpha-D-glucuronate biosynthesis in Nocardia asteroides NBRC 15531

Class: Nucleotide-sugar biosynthesis. Proteins placed by automatic annotation (unreviewed entries).

Sub-pathway: UDP-alpha-D-glucuronate from UDP-alpha-D-glucose
Step 1 of 1: UDP-glucose 6-dehydrogenase (EC 1.1.1.22). Genes: ugd (NCAST_31_00290, U5EG16)
  UDP-alpha-D-glucose + 2 NAD(+) + H2O = UDP-alpha-D-glucuronate + 2 NADH + 3 H(+) [RHEA:23596]
